# Krabbe disease pathway

Organism: Rattus rattus
Source: Rat Genome Database Pathway Ontology annotations
Evidence codes: ISO sequence orthology

An autosomal recessive metabolic disorder caused by a deficiency of galactosylceramidase leading to intralysosomal accumulation of galactolipids such as galactosylceramides and psychosine.

Genes annotated directly: ISO from SMPDB (22):
- Acer1 (alkaline ceramidase 1)
- Acer3 (alkaline ceramidase 3)
- Arsa (arylsulfatase A)
- B4galt6 (beta-1,4-galactosyltransferase 6)
- Cerk (ceramide kinase)
- Degs2 (delta 4-desaturase, sphingolipid 2)
- Enpp7 (ectonucleotide pyrophosphatase/phosphodiesterase 7)
- Gal3st1 (galactose-3-O-sulfotransferase 1)
- Galc (galactosylceramidase)
- Gba1 (glucosylceramidase beta 1)
- Gla (galactosidase alpha)
- Glb1 (galactosidase beta 1)
- Neu3 (neuraminidase 3)
- Plpp1 (phospholipid phosphatase 1)
- Sgms1 (sphingomyelin synthase 1)
- Sgpl1 (sphingosine-1-phosphate lyase 1)
- Sgpp2 (sphingosine-1-phosphate phosphatase 2)
- Sphk2 (sphingosine kinase 2)
- Sptlc1 (serine palmitoyltransferase long chain base subunit 1)
- Sptlc2 (serine palmitoyltransferase long chain base subunit 2)
- Ugcg (UDP-glucose ceramide glucosyltransferase)
- Ugt8 (UDP glycosyltransferase 8)

Identifier: PW:0002021
Synonyms: beta galactocerebrosidase deficiency pathway; diffuse globoid body sclerosis pathway; galactosylceramide beta-galactosidase deficiency pathway; globoid cell leukodystrophy disease pathway; globoid cell leukodystrophy pathway; Krabbe's disease pathway
Parent terms: is a nervous system lysosomal storage disease pathway
